# Phytohormone action > jasmonic acid > conjugation and degradation > jasmonoyl-amino acid carboxylase

Organism: Brachypodium distachyon
Source: MapMan bin assignment (PLAZA 5.0)

Genes assigned to this bin (4):
LOC100831121, LOC100844511, LOC100845280, LOC100845441

Identifier: 11.7.3.3
Parent bin: Phytohormone action > jasmonic acid > conjugation and degradation
